Phosphatidylglycerol biosynthesis in endosymbiont of Galathealinum brachiosum

Class: Phospholipid metabolism. Proteins placed by automatic annotation (unreviewed entries).

Sub-pathway: phosphatidylglycerol from CDP-diacylglycerol
Step 2 of 2: phosphatidylglycerophosphatase (EC 3.1.3.27). Genes: DIZ80_06155 (A0A370DFR2)
  a 1,2-diacyl-sn-glycero-3-phospho-(1'-sn-glycero-3'-phosphate) + H2O = a 1,2-diacyl-sn-glycero-3-phospho-(1'-sn-glycerol) + phosphate [RHEA:33751]
